CTP biosynthesis via salvage pathway in Secundilactobacillus silagei JCM 19001

Class: Pyrimidine metabolism. Proteins placed by automatic annotation (unreviewed entries).

Sub-pathway: CTP from cytidine
Step 1 of 3: uridine/cytidine kinase (EC 2.7.1.48). Genes: udk (IWT126_01226, A0A1Z5IHG0)
  uridine + ATP = UMP + ADP + H(+) [RHEA:16825]
  cytidine + ATP = CMP + ADP + H(+) [RHEA:24674]
